Malonyl-CoA biosynthesis in Halobacillus salinus

Class: Lipid metabolism. Proteins placed by automatic annotation (unreviewed entries).

Sub-pathway: malonyl-CoA from acetyl-CoA
Step 1 of 1: biotin carboxylase (EC 6.3.4.14). Genes: accC (E4663_04940, A0A4Z0H392), accC (E4663_06505, A0A4Z0H617)
  N(6)-biotinyl-L-lysyl-[protein] + hydrogencarbonate + ATP = N(6)-carboxybiotinyl-L-lysyl-[protein] + ADP + phosphate + H(+) [RHEA:13501]
Step 1 of 1: acetyl-CoA carboxytransferase (EC 2.1.3.15). Genes: accD (E4663_03435, A0A4Z0H2H6), accA (E4663_03440, A0A4Z0H4E8)
  N(6)-carboxybiotinyl-L-lysyl-[protein] + acetyl-CoA = N(6)-biotinyl-L-lysyl-[protein] + malonyl-CoA [RHEA:54728]
